Protoheme biosynthesis in Pedobacter cryophilus

Class: Porphyrin-containing compound metabolism. Proteins placed by automatic annotation (unreviewed entries).

Sub-pathway: protoheme from protoporphyrin-IX
Step 1 of 1: protoporphyrin ferrochelatase (EC 4.98.1.1); coproporphyrin ferrochelatase (EC 4.99.1.9). Genes: hemH (FA046_00110, A0A4U1C435)
  heme b + 2 H(+) = protoporphyrin IX + Fe(2+) [RHEA:22584]
  Fe-coproporphyrin III + 2 H(+) = coproporphyrin III + Fe(2+) [RHEA:49572]
